EIF5A hypusination in Eremomyces bilateralis CBS 781.70

Class: Protein modification. Proteins placed by automatic annotation (unreviewed entries).

Member: deoxyhypusine monooxygenase (EC 1.14.99.29). Genes: LIA1 (P152DRAFT_465125, A0A6G1G8K4)
  [eIF5A protein]-deoxyhypusine + AH2 + O2 = [eIF5A protein]-hypusine + A + H2O [RHEA:14101]
